A KEGG organism pathway
Organism: Chiloscyllium punctatum (brownbanded bambooshark) (Eukaryotes > Animals > other Vertebrates > Cartilaginous fishes)
Genes are placed on KEGG's reference pathway by orthology. The organism may not use every step.

## Reactions
  1D-myo-Inositol 3-phosphate => myo-Inositol. 1D-myo-Inositol 3-phosphate + H2O <=> myo-Inositol + Orthophosphate (R01187, EC 3.1.3.25). Catalysed by myo-inositol-1(or 4)-monophosphatase: impa2 (140476907), impa1 (140477087).
  myo-Inositol + CDP-diacylglycerol => 1-Phosphatidyl-D-myo-inositol. CDP-diacylglycerol + myo-Inositol <=> CMP + 1-Phosphatidyl-D-myo-inositol (R01802, EC 2.7.8.11). Catalysed by CDP-diacylglycerol--inositol 3-phosphatidyltransferase: cdipt (140472256).
  1-Phosphatidyl-D-myo-inositol => 1,2-Diacyl-sn-glycerol + Inositol 1-phosphate. 1-Phosphatidyl-D-myo-inositol + H2O <=> Inositol 1-phosphate + 1,2-Diacyl-sn-glycerol (R03332, EC 3.1.4.11). Catalysed by phosphatidylinositol phospholipase C, gamma-1: plcg1 (140462898), 140476966; phosphatidylinositol phospholipase C, delta: plcd1a (140480860); phosphatidylinositol phospholipase C, beta: 140476577, plcb1 (140483301), plcb4a (140483303); phosphatidylinositol phospholipase C, gamma-2: plcg2 (140496340); phosphatidylinositol phospholipase C, epsilon: plce1 (140463579); phosphatidylinositol phospholipase C, zeta: 140466713.
  Inositol 1-phosphate => myo-Inositol. Inositol 1-phosphate + H2O <=> myo-Inositol + Orthophosphate (R01185, EC 3.1.3.25). Catalysed by myo-inositol-1(or 4)-monophosphatase: impa2, impa1.
  1,2-Diacyl-sn-glycerol => Phosphatidate. ATP + 1,2-Diacyl-sn-glycerol <=> ADP + Phosphatidate (R02240, EC 2.7.1.107). Catalysed by diacylglycerol kinase (ATP): 140479079, dgkh (140486133).
  1-Phosphatidyl-D-myo-inositol => 1-Phosphatidyl-1D-myo-inositol 4-phosphate. ATP + 1-Phosphatidyl-D-myo-inositol <=> ADP + 1-Phosphatidyl-1D-myo-inositol 4-phosphate (R03361, EC 2.7.1.67). Catalysed by phosphatidylinositol 4-kinase A: pi4kab (140488080).
  1-Phosphatidyl-D-myo-inositol 4,5-bisphosphate => D-myo-Inositol 1,4,5-trisphosphate + 1,2-Diacyl-sn-glycerol. 1-Phosphatidyl-D-myo-inositol 4,5-bisphosphate + H2O <=> D-myo-Inositol 1,4,5-trisphosphate + 1,2-Diacyl-sn-glycerol (R03435, EC 3.1.4.11). Catalysed by phosphatidylinositol phospholipase C, gamma-1: plcg1, 140476966; phosphatidylinositol phospholipase C, delta: plcd1a; phosphatidylinositol phospholipase C, beta: 140476577, plcb1, plcb4a; phosphatidylinositol phospholipase C, gamma-2: plcg2; phosphatidylinositol phospholipase C, epsilon: plce1; phosphatidylinositol phospholipase C, zeta: 140466713.
  myo-Inositol 4-phosphate => myo-Inositol. myo-Inositol 4-phosphate + H2O <=> myo-Inositol + Orthophosphate (R01186, EC 3.1.3.25). Catalysed by myo-inositol-1(or 4)-monophosphatase: impa2, impa1.
  1D-myo-Inositol 1,3,4-trisphosphate => 1D-myo-Inositol 1,3,4,6-tetrakisphosphate. ATP + 1D-myo-Inositol 1,3,4-trisphosphate <=> ADP + 1D-myo-Inositol 1,3,4,6-tetrakisphosphate (R03429, EC 2.7.1.159). Catalysed by inositol-1,3,4-trisphosphate 5/6-kinase / inositol-tetrakisphosphate 1-kinase: 140454589, itpk1a (140476157).
  1D-myo-Inositol 1,3,4,6-tetrakisphosphate => 1D-myo-Inositol 1,3,4,5,6-pentakisphosphate. ATP + 1D-myo-Inositol 1,3,4,6-tetrakisphosphate <=> ADP + 1D-myo-Inositol 1,3,4,5,6-pentakisphosphate (R03478, EC 2.7.1.140). Catalysed by inositol-polyphosphate multikinase: ipmkb (140463624).
  1D-myo-Inositol 1,3,4,5,6-pentakisphosphate => Phytic acid. Phytic acid + ADP <=> 1D-myo-Inositol 1,3,4,5,6-pentakisphosphate + ATP (R05202, EC 2.7.1.158). Catalysed by inositol-pentakisphosphate 2-kinase: ippk (140483701).
  Phytic acid => 1-Diphosinositol pentakisphosphate. ATP + Phytic acid <=> ADP + 1-Diphosinositol pentakisphosphate (R05799, EC 2.7.4.24). Catalysed by inositol-hexakisphosphate/diphosphoinositol-pentakisphosphate 1-kinase: 140458370, ppip5k2 (140485037).
  1-Diphosinositol pentakisphosphate => 1D-myo-Inositol 1,5-bis(diphosphate) 2,3,4,6-tetrakisphosphate. ATP + 1-Diphosinositol pentakisphosphate <=> ADP + 1D-myo-Inositol 1,5-bis(diphosphate) 2,3,4,6-tetrakisphosphate (R10548, EC 2.7.4.21). Catalysed by inositol-hexakisphosphate 5-kinase: ip6k2b (140483594), ip6k1 (140483930).
  Phytic acid => 5-PP-InsP5. ATP + Phytic acid <=> ADP + 5-PP-InsP5 (R09087, EC 2.7.4.21). Catalysed by inositol-hexakisphosphate 5-kinase: ip6k2b, ip6k1.
  5-PP-InsP5 => 1D-myo-Inositol 1,5-bis(diphosphate) 2,3,4,6-tetrakisphosphate. ATP + 5-PP-InsP5 <=> ADP + 1D-myo-Inositol 1,5-bis(diphosphate) 2,3,4,6-tetrakisphosphate (R08964, EC 2.7.4.24). Catalysed by inositol-hexakisphosphate/diphosphoinositol-pentakisphosphate 1-kinase: 140458370, ppip5k2.
  1D-myo-Inositol 1,3,4-trisphosphate => D-myo-Inositol 1,3-bisphosphate. 1D-myo-Inositol 1,3,4-trisphosphate + H2O <=> D-myo-Inositol 1,3-bisphosphate + Orthophosphate (R10950, EC 3.1.3.66). Catalysed by inositol polyphosphate-4-phosphatase: 140481199, inpp4b (140485705).
  D-myo-Inositol 1,3-bisphosphate => Inositol 1-phosphate. D-myo-Inositol 1,3-bisphosphate + H2O <=> Inositol 1-phosphate + Orthophosphate (R03330, EC 3.1.3.64). Catalysed by myotubularin: mtm1 (140496058).
  1D-myo-Inositol 1,3,4,5-tetrakisphosphate => 1D-myo-Inositol 1,3,4,5,6-pentakisphosphate. ATP + 1D-myo-Inositol 1,3,4,5-tetrakisphosphate <=> ADP + 1D-myo-Inositol 1,3,4,5,6-pentakisphosphate (R10953, EC 2.7.1.151). Catalysed by inositol-polyphosphate multikinase: ipmkb.
  D-myo-Inositol 1,4,5-trisphosphate => 1D-myo-Inositol 1,4,5,6-tetrakisphosphate. ATP + D-myo-Inositol 1,4,5-trisphosphate <=> ADP + 1D-myo-Inositol 1,4,5,6-tetrakisphosphate (R05800, EC 2.7.1.151). Catalysed by inositol-polyphosphate multikinase: ipmkb.
  1D-myo-Inositol 1,4,5,6-tetrakisphosphate => 1D-myo-Inositol 1,3,4,5,6-pentakisphosphate. ATP + 1D-myo-Inositol 1,4,5,6-tetrakisphosphate <=> ADP + 1D-myo-Inositol 1,3,4,5,6-pentakisphosphate (R05801, EC 2.7.1.151). Catalysed by inositol-polyphosphate multikinase: ipmkb.
  1-Phosphatidyl-D-myo-inositol 4,5-bisphosphate => 1-Phosphatidyl-1D-myo-inositol 4-phosphate. 1-Phosphatidyl-D-myo-inositol 4,5-bisphosphate + H2O <=> 1-Phosphatidyl-1D-myo-inositol 4-phosphate + Orthophosphate (R04404, EC 3.1.3.36). Catalysed by inositol polyphosphate 5-phosphatase INPP5B/F: inpp5b (140453668), ocrl (140495870); inositol polyphosphate 5-phosphatase INPP5E: inpp5e (140469481); synaptojanin: 140483114, synj1 (140486414).
  1-Phosphatidyl-1D-myo-inositol 4-phosphate => 1-Phosphatidyl-1D-myo-inositol 3,4-bisphosphate. ATP + 1-Phosphatidyl-1D-myo-inositol 4-phosphate <=> ADP + 1-Phosphatidyl-1D-myo-inositol 3,4-bisphosphate (R05795, EC 2.7.1.154). Catalysed by phosphatidylinositol-4-phosphate 3-kinase: 140466712, pik3c2b (140467449), pik3c2a (140493673); phosphoinositide-3-kinase regulatory subunit alpha/beta/delta: pik3r3b (140479940), pik3r1 (140496293).
  1-Phosphatidyl-1D-myo-inositol 3,4-bisphosphate => 1-Phosphatidyl-1D-myo-inositol 3-phosphate. D-myo-Inositol 3,4-bisphosphate + H2O <=> 1D-myo-Inositol 3-phosphate + Orthophosphate (R04372, EC 3.1.3.66). Catalysed by inositol polyphosphate-4-phosphatase: 140481199, inpp4b.
  1-Phosphatidyl-1D-myo-inositol 3-phosphate => 1-Phosphatidyl-D-myo-inositol. 1-Phosphatidyl-1D-myo-inositol 3-phosphate + H2O <=> 1-Phosphatidyl-D-myo-inositol + Orthophosphate (R03363, EC 3.1.3.64, 3.1.3.67). Catalysed by myotubularin: mtm1; phosphatidylinositol-3,4,5-trisphosphate 3-phosphatase and dual-specificity protein phosphatase PTEN: ptenb (140463610).
  1-Phosphatidyl-D-myo-inositol => 1-Phosphatidyl-1D-myo-inositol 3-phosphate. ATP + 1-Phosphatidyl-D-myo-inositol <=> ADP + 1-Phosphatidyl-1D-myo-inositol 3-phosphate (R03362, EC 2.7.1.137, 2.7.1.154). Catalysed by phosphatidylinositol 3-kinase: pik3c3 (140478677); phosphatidylinositol-4-phosphate 3-kinase: 140466712, pik3c2b, pik3c2a; phosphoinositide-3-kinase regulatory subunit alpha/beta/delta: pik3r3b, pik3r1.
  1-Phosphatidyl-1D-myo-inositol 3-phosphate => 1-Phosphatidyl-1D-myo-inositol 3,5-bisphosphate. ATP + 1-Phosphatidyl-1D-myo-inositol 3-phosphate <=> ADP + 1-Phosphatidyl-1D-myo-inositol 3,5-bisphosphate (R05802, EC 2.7.1.150). Catalysed by 1-phosphatidylinositol-3-phosphate 5-kinase: pikfyve (140481988).
  1-Phosphatidyl-1D-myo-inositol 3,5-bisphosphate => 1-Phosphatidyl-1D-myo-inositol 5-phosphate. 1-Phosphatidyl-1D-myo-inositol 3,5-bisphosphate + H2O <=> 1-Phosphatidyl-1D-myo-inositol 5-phosphate + Orthophosphate (R10928, EC 3.1.3.95). Catalysed by myotubularin: mtm1; myotubularin-related protein 1/2: mtmr1b (140496059); myotubularin-related protein 3/4: mtmr3 (140487938), mtmr4 (140491393); myotubularin-related protein 6/7/8: mtmr7b (140477007), mtmr6 (140481333), mtmr8 (140495949); myotubularin-related protein 14: mtmr14 (140483648).
  1-Phosphatidyl-1D-myo-inositol 5-phosphate => 1-Phosphatidyl-D-myo-inositol 4,5-bisphosphate. ATP + 1-Phosphatidyl-1D-myo-inositol 5-phosphate <=> ADP + 1-Phosphatidyl-D-myo-inositol 4,5-bisphosphate (R05803, EC 2.7.1.149). Catalysed by 1-phosphatidylinositol-5-phosphate 4-kinase: 140465701, 140471157, pip4k2aa (140480707).
  1-Phosphatidyl-D-myo-inositol 4,5-bisphosphate => Phosphatidylinositol-3,4,5-trisphosphate. ATP + 1-Phosphatidyl-D-myo-inositol 4,5-bisphosphate <=> ADP + Phosphatidylinositol-3,4,5-trisphosphate (R04545, EC 2.7.1.153). Catalysed by phosphatidylinositol-4,5-bisphosphate 3-kinase catalytic subunit alpha/beta/delta: pik3cb (140479027), pik3cd (140486928), 140492434; phosphoinositide-3-kinase regulatory subunit alpha/beta/delta: pik3r3b, pik3r1.
  Phosphatidylinositol-3,4,5-trisphosphate => 1-Phosphatidyl-D-myo-inositol 4,5-bisphosphate. Phosphatidylinositol-3,4,5-trisphosphate + H2O <=> 1-Phosphatidyl-D-myo-inositol 4,5-bisphosphate + Orthophosphate (R04513, EC 3.1.3.67). Catalysed by phosphatidylinositol-3,4,5-trisphosphate 3-phosphatase and dual-specificity protein phosphatase PTEN: ptenb.
  1-Phosphatidyl-D-myo-inositol 4,5-bisphosphate => 1-Phosphatidyl-1D-myo-inositol 5-phosphate. 1-Phosphatidyl-D-myo-inositol 4,5-bisphosphate + H2O <=> 1-Phosphatidyl-1D-myo-inositol 5-phosphate + Orthophosphate (R08981, EC 3.1.3.78). Catalysed by phosphatidylinositol-4,5-bisphosphate 4-phosphatase: 140461061, pip4p2 (140477061).
  Phosphatidylinositol-3,4,5-trisphosphate => 1-Phosphatidyl-1D-myo-inositol 3,4-bisphosphate. Phosphatidylinositol-3,4,5-trisphosphate + H2O <=> 1-Phosphatidyl-1D-myo-inositol 3,4-bisphosphate + Orthophosphate (R09827, EC 3.1.3.36, 3.1.3.86). Catalysed by inositol polyphosphate 5-phosphatase INPP5B/F: inpp5b, ocrl; phosphatidylinositol-3,4,5-trisphosphate 5-phosphatase 1: inpp5d (140479089); phosphatidylinositol-3,4,5-trisphosphate 5-phosphatase 2: inppl1a (140481096), 140496025; inositol polyphosphate 5-phosphatase INPP5E: inpp5e; synaptojanin: 140483114, synj1.
  1-Phosphatidyl-1D-myo-inositol 3,4-bisphosphate => 1-Phosphatidyl-1D-myo-inositol 4-phosphate. 1-Phosphatidyl-1D-myo-inositol 3,4-bisphosphate + H2O <=> 1-Phosphatidyl-1D-myo-inositol 4-phosphate + Orthophosphate (R06875, EC 3.1.3.64). Catalysed by myotubularin: mtm1.
  1-Phosphatidyl-1D-myo-inositol 4-phosphate => 1,2-Diacyl-sn-glycerol + 1D-myo-Inositol 1,4-bisphosphate. 1-Phosphatidyl-1D-myo-inositol 4-phosphate + H2O <=> 1D-myo-Inositol 1,4-bisphosphate + 1,2-Diacyl-sn-glycerol (R10952, EC 3.1.4.11). Catalysed by phosphatidylinositol phospholipase C, gamma-1: plcg1, 140476966; phosphatidylinositol phospholipase C, delta: plcd1a; phosphatidylinositol phospholipase C, beta: 140476577, plcb1, plcb4a; phosphatidylinositol phospholipase C, gamma-2: plcg2; phosphatidylinositol phospholipase C, epsilon: plce1; phosphatidylinositol phospholipase C, zeta: 140466713.
  1-Phosphatidyl-1D-myo-inositol 4-phosphate => 1-Phosphatidyl-D-myo-inositol. 1-Phosphatidyl-1D-myo-inositol 4-phosphate + H2O <=> 1-Phosphatidyl-D-myo-inositol + Orthophosphate (R11680, EC 3.1.3.-). Catalysed by phosphatidylinositol 4-phosphatase: 140464847; phosphatidylinositol 4-phosphatase: inpp5f (140463468).
  1-Phosphatidyl-D-myo-inositol => 1-Phosphatidyl-1D-myo-inositol 5-phosphate. ATP + 1-Phosphatidyl-D-myo-inositol <=> ADP + 1-Phosphatidyl-1D-myo-inositol 5-phosphate (R10951, EC 2.7.1.150). Catalysed by 1-phosphatidylinositol-3-phosphate 5-kinase: pikfyve.

## Other genes on the map
  140464124: classical protein kinase C alpha type [K02677; EC 2.7.11.13]
  itpr1b (140483875): inositol 1,4,5-triphosphate receptor type 1 [K04958]
  itpr2 (140466752): inositol 1,4,5-triphosphate receptor type 2 [K04959]
  bpnt2 (140462990): Golgi-resident PAP phosphatase [K15759; EC 3.1.3.7]
  prkcba (140464278): classical protein kinase C beta type [K19662; EC 2.7.11.13]

Name of this pathway: Phosphatidylinositol signaling system - Chiloscyllium punctatum (brownbanded bambooshark)
KEGG pathway cpun04070
Class: Environmental Information Processing > Signal transduction
